Pathway: Polyketide sugar unit biosynthesis - Marivirga tractuosa
KEGG pathway mtt00523
Organism: Marivirga tractuosa (Prokaryotes > Bacteria > Bacteroidota > Marivirga)
Projected from a reference pathway through KEGG orthologs, so not all of it need apply to this organism.
Class: Metabolism > Metabolism of terpenoids and polyketides

[dTDP-L-Rha biosynthesis, Glc-1P => dTDP-L-Rha (module M00793, complete in this genome)]
1. D-Glucose 1-phosphate => dTDP-glucose. dTTP + D-Glucose 1-phosphate <=> Diphosphate + dTDP-glucose (R02328, EC 2.7.7.24). Catalysed by glucose-1-phosphate thymidylyltransferase: Ftrac_3327, Ftrac_2491.
2. dTDP-glucose => dTDP-4-oxo-6-deoxy-D-glucose. dTDP-glucose <=> dTDP-4-oxo-6-deoxy-D-glucose + H2O (R06513, EC 4.2.1.46). Catalysed by dTDP-glucose 4,6-dehydratase: Ftrac_2490, Ftrac_1464.
3. dTDP-4-oxo-6-deoxy-D-glucose <=> dTDP-4-dehydro-beta-L-rhamnose (R06514, EC 5.1.3.13). Catalysed by dTDP-4-dehydrorhamnose 3,5-epimerase: Ftrac_2488.
4. dTDP-4-dehydro-beta-L-rhamnose => dTDP-L-rhamnose. dTDP-L-rhamnose + NADP+ <=> dTDP-4-dehydro-beta-L-rhamnose + NADPH + H+ (R02777, EC 1.1.1.133). Catalysed by dTDP-4-dehydrorhamnose reductase: Ftrac_2769.

[Modules complete in this genome]
dTDP-L-Rha biosynthesis, Glc-1P => dTDP-L-Rha (M00793)
